Organism: Marinicauda algicola RMAR8-3, genome GCF_017161425.1 (Alphaproteobacteria); 11 of 16 orthologous groups of one pathway present.

- RsmA, 16S rRNA A1518 and A1519 N6-dimethyltransferase RsmA/KsgA/DIM1 (COG0030; EC 2.1.1.182): JW792_RS01785 (WP_135994368.1, 283 aa)
- RsmB, 16S rRNA C967 or C1407 C5-methylase, RsmB/RsmF family (COG0144; EC 2.1.1.176): JW792_RS04215 (WP_135997443.1, 437 aa), JW792_RS11930 (WP_135995627.1, 464 aa)
- RsmD, 16S rRNA G966 N2-methylase RsmD (COG0742; EC 2.1.1.171): JW792_RS07550 (WP_135996308.1, 187 aa)
- RsmE, 16S rRNA U1498 N3-methylase RsmE (COG1385; EC 2.1.1.193): JW792_RS01480 (WP_135994424.1, 295 aa)
- RsmG, 16S rRNA G527 N7-methylase RsmG (COG0357; EC 2.1.1.170): JW792_RS12365 (WP_135995546.1, 206 aa)
- RmsH, 16S rRNA C1402 N4-methylase RsmH (COG0275; EC 2.1.1.199): JW792_RS01065 (WP_135994494.1, 331 aa)
- RsmI, 16S rRNA C1402 (ribose-2'-O) methylase RsmI (COG0313; EC 2.1.1.198): JW792_RS10295 (WP_135997258.1, 268 aa)
- RimM, 16S rRNA maturation factor RimM (COG0806): JW792_RS12700 (WP_135995485.1, 177 aa)
- RsuA, 16S rRNA U516 or 23S rRNA U2605 pseudouridylate synthase RsuA (COG1187; EC 5.4.99.19): JW792_RS07545 (WP_135996309.1, 341 aa)
- YbeY, 16S rRNA maturation RNase YbeY (COG0319): JW792_RS12095 (WP_135995596.1, 154 aa)
- RlmE, 16S rRNA U1369 methylase RlmE/FtsJ (COG0293): JW792_RS04200 (WP_135997440.1, 242 aa)
Not found in this genome: RsmC (COG2813), IMP4 (COG2136), Nop10 (COG2260), Tsr3 (COG2042), GAR1 (COG3277)

Pathway or system: 16S rRNA modification.
